# Toll-like receptor signaling pathway - Leishmania braziliensis
KEGG pathway lbz04620
Organism: Leishmania braziliensis (Eukaryotes > Protists > Euglenozoa > Kinetoplasts)
Derived from the reference map by orthology, which does not show that the pathway is active here.
Class: Organismal Systems > Immune system

Specific families of pattern recognition receptors are responsible for detecting microbial pathogens and generating innate immune responses. Toll-like receptors (TLRs) are membrane-bound receptors identified as homologs of Toll in Drosophila. Mammalian TLRs are expressed on innate immune cells, such as macrophages and dendritic cells, and respond to the membrane components of Gram-positive or Gram-negative bacteria. Pathogen recognition by TLRs provokes rapid activation of innate immunity by inducing production of proinflammatory cytokines and upregulation of costimulatory molecules. TLR signaling pathways are separated into two groups: a MyD88-dependent pathway that leads to the production of proinflammatory cytokines with quick activation of NF-{kappa}B and MAPK, and a MyD88-independent pathway associated with the induction of IFN-beta and IFN-inducible genes, and maturation of dendritic cells with slow activation of NF-{kappa}B and MAPK.

Interactions and regulation (reference wiring, genes placed by orthology):
  LBRM_24_2400 [MAP2K1] phosphorylates MPK4 group (MPK4, MPK11, LBRM_30_0410 [ERK], LBRM_30_2890 [ERK]).

Genes:
  LBRM_24_2400: mitogen-activated protein kinase [K04368; EC 2.7.12.2]
  MPK4 (LBRM_19_1710): mitogen-activated protein kinase [K04371; EC 2.7.11.24]
  LBRM_30_0410: putative mitogen-activated protein kinase [K04371; EC 2.7.11.24]
  LBRM_30_2890: putative mitogen-activated protein kinase [K04371; EC 2.7.11.24]
  MPK11 (LBRM_33_1650): putative mitogen activated protein kinase [K04371; EC 2.7.11.24]
